L-proline biosynthesis in Acetobacter orientalis

Class: Amino-acid biosynthesis. Proteins placed by automatic annotation (unreviewed entries).

Sub-pathway: L-glutamate 5-semialdehyde from L-glutamate
Step 1 of 2: glutamate 5-kinase (EC 2.7.2.11). Genes: proB (Abor_014_087, A0A252A5N6)
  L-glutamate + ATP = L-glutamyl 5-phosphate + ADP [RHEA:14877]
Step 2 of 2: glutamate-5-semialdehyde dehydrogenase (EC 1.2.1.41). Genes: proA (Abor_019_024, A0A2Z5ZGJ7)
  L-glutamate 5-semialdehyde + phosphate + NADP(+) = L-glutamyl 5-phosphate + NADPH + H(+) [RHEA:19541]

Sub-pathway: L-proline from L-glutamate 5-semialdehyde
Step 1 of 1: pyrroline-5-carboxylate reductase (EC 1.5.1.2). Genes: proC (Abor_013_054, A0A2Z5ZIA6)
  L-proline + NAD(+) = (S)-1-pyrroline-5-carboxylate + NADH + 2 H(+) [RHEA:14105]
  L-proline + NADP(+) = (S)-1-pyrroline-5-carboxylate + NADPH + 2 H(+) [RHEA:14109]
